MapMan bin: Protein modification > phosphorylation > protein kinase (WEE)
Species: Lotus japonicus
Database: MapMan bin assignment (MapMan store resource 543)
Identifier: 18.4.19
Parent bin: Protein modification > phosphorylation

Genes assigned to this bin (1):
- lotjagi1g1v0767000
